# Lysine biosynthesis - Alistipes communis
KEGG pathway acou00300
Organism: Alistipes communis (Prokaryotes > Bacteria > Bacteroidota > Alistipes)
Derived from the reference map by orthology, which does not show that the pathway is active here.
Class: Metabolism > Amino acid metabolism

Lysine biosynthesis, DAP aminotransferase pathway, aspartate => lysine (module M00527, complete in this genome):
1. L-Aspartate => 4-Phospho-L-aspartate. ATP + L-Aspartate <=> ADP + 4-Phospho-L-aspartate (R00480, EC 2.7.2.4). Catalysed by aspartate kinase: lysC (A5CBH24_16320); bifunctional aspartokinase / homoserine dehydrogenase 1: thrA (A5CBH24_18120).
2. 4-Phospho-L-aspartate => L-Aspartate 4-semialdehyde. L-Aspartate 4-semialdehyde + Orthophosphate + NADP+ <=> 4-Phospho-L-aspartate + NADPH + H+ (R02291, EC 1.2.1.11). Catalysed by aspartate-semialdehyde dehydrogenase: asd (A5CBH24_16440).
3. L-Aspartate 4-semialdehyde => (2S,4S)-4-Hydroxy-2,3,4,5-tetrahydrodipicolinate. L-Aspartate 4-semialdehyde + Pyruvate <=> (2S,4S)-4-Hydroxy-2,3,4,5-tetrahydrodipicolinate + H2O (R10147, EC 4.3.3.7). Catalysed by 4-hydroxy-tetrahydrodipicolinate synthase: dapA (A5CBH24_26020).
4. (2S,4S)-4-Hydroxy-2,3,4,5-tetrahydrodipicolinate => 2,3,4,5-Tetrahydrodipicolinate. 2,3,4,5-Tetrahydrodipicolinate + NAD+ + H2O <=> (2S,4S)-4-Hydroxy-2,3,4,5-tetrahydrodipicolinate + NADH + H+ (R04198, EC 1.17.1.8). Catalysed by 4-hydroxy-tetrahydrodipicolinate reductase: A5CBH24_24690. Alternatively: 2,3,4,5-Tetrahydrodipicolinate + NADP+ + H2O <=> (2S,4S)-4-Hydroxy-2,3,4,5-tetrahydrodipicolinate + NADPH + H+ (R04199, EC 1.17.1.8). Catalysed by 4-hydroxy-tetrahydrodipicolinate reductase: A5CBH24_24690.
5. 2,3,4,5-Tetrahydrodipicolinate <=> LL-2,6-Diaminoheptanedioate. LL-2,6-Diaminoheptanedioate + 2-Oxoglutarate <=> 2,3,4,5-Tetrahydrodipicolinate + L-Glutamate + H2O (R07613, EC 2.6.1.83). Catalysed by LL-diaminopimelate aminotransferase: A5CBH24_23300.
6. LL-2,6-Diaminoheptanedioate <=> meso-2,6-Diaminoheptanedioate (R02735, EC 5.1.1.7). Catalysed by diaminopimelate epimerase: dapF (A5CBH24_08560).
7. meso-2,6-Diaminoheptanedioate => L-Lysine. meso-2,6-Diaminoheptanedioate <=> L-Lysine + CO2 (R00451, EC 4.1.1.20). Catalysed by diaminopimelate decarboxylase: lysA (A5CBH24_24050).

Lysine biosynthesis, succinyl-DAP pathway, aspartate => lysine (module M00016, partly present):
1. L-Aspartate => 4-Phospho-L-aspartate. Reaction R00480 (lysC, thrA), as in step 1 of module M00527.
2. 4-Phospho-L-aspartate => L-Aspartate 4-semialdehyde. Reaction R02291 (asd), as in step 2 of module M00527.
3. L-Aspartate 4-semialdehyde => (2S,4S)-4-Hydroxy-2,3,4,5-tetrahydrodipicolinate. Reaction R10147 (dapA), as in step 3 of module M00527.
4. (2S,4S)-4-Hydroxy-2,3,4,5-tetrahydrodipicolinate => 2,3,4,5-Tetrahydrodipicolinate. Reaction R04198 (A5CBH24_24690), as in step 4 of module M00527. Alternatively: Reaction R04199 (A5CBH24_24690), as in step 4 of module M00527.
5. 2,3,4,5-Tetrahydrodipicolinate => N-Succinyl-2-L-amino-6-oxoheptanedioate. Succinyl-CoA + 2,3,4,5-Tetrahydrodipicolinate + H2O <=> CoA + N-Succinyl-2-L-amino-6-oxoheptanedioate (R04365, EC 2.3.1.117). Catalysed by 2,3,4,5-tetrahydropyridine-2,6-dicarboxylate N-succinyltransferase: dapD (A5CBH24_16300).
6. N-Succinyl-2-L-amino-6-oxoheptanedioate <=> N-Succinyl-LL-2,6-diaminoheptanedioate. N-Succinyl-LL-2,6-diaminoheptanedioate + 2-Oxoglutarate <=> N-Succinyl-2-L-amino-6-oxoheptanedioate + L-Glutamate (R04475, EC 2.6.1.17). Catalysed by acetylornithine/N-succinyldiaminopimelate aminotransferase: argD_2 (A5CBH24_16710).
7. N-Succinyl-LL-2,6-diaminoheptanedioate => LL-2,6-Diaminoheptanedioate. Reaction R02734. No gene is listed for this step.
8. LL-2,6-Diaminoheptanedioate <=> meso-2,6-Diaminoheptanedioate. Reaction R02735 (dapF), as in step 6 of module M00527.
9. meso-2,6-Diaminoheptanedioate => L-Lysine. Reaction R00451 (lysA), as in step 7 of module M00527.

Further reactions:
- meso-2,6-Diaminoheptanedioate => UDP-N-acetylmuramoyl-L-alanyl-gamma-D-glutamyl-meso-2,6-diaminopimelate. ATP + UDP-N-acetylmuramoyl-L-alanyl-D-glutamate + meso-2,6-Diaminoheptanedioate <=> ADP + Orthophosphate + UDP-N-acetylmuramoyl-L-alanyl-gamma-D-glutamyl-meso-2,6-diaminopimelate (R02788, EC 6.3.2.13). Catalysed by UDP-N-acetylmuramoyl-L-alanyl-D-glutamate--2,6-diaminopimelate ligase: murE (A5CBH24_13100).
- UDP-N-acetylmuramoyl-L-alanyl-gamma-D-glutamyl-meso-2,6-diaminopimelate => UDP-N-acetylmuramoyl-L-alanyl-D-glutamyl-6-carboxy-L-lysyl-D-alanyl-D-alanine. ATP + UDP-N-acetylmuramoyl-L-alanyl-gamma-D-glutamyl-meso-2,6-diaminopimelate + D-Alanyl-D-alanine <=> ADP + Orthophosphate + UDP-N-acetylmuramoyl-L-alanyl-D-glutamyl-6-carboxy-L-lysyl-D-alanyl-D-alanine (R04617, EC 6.3.2.10). Catalysed by Alr-MurF fusion protein: A5CBH24_26720; UDP-N-acetylmuramoyl-tripeptide--D-alanyl-D-alanine ligase: murF (A5CBH24_05860).
- L-Homoserine <=> L-Aspartate 4-semialdehyde. L-Homoserine + NAD+ <=> L-Aspartate 4-semialdehyde + NADH + H+ (R01773, EC 1.1.1.3). Catalysed by bifunctional aspartokinase / homoserine dehydrogenase 1: thrA.
- L-Homoserine <=> L-Aspartate 4-semialdehyde. L-Homoserine + NADP+ <=> L-Aspartate 4-semialdehyde + NADPH + H+ (R01775, EC 1.1.1.3). Catalysed by bifunctional aspartokinase / homoserine dehydrogenase 1: thrA.

Compounds on the reference map, across all species:
Acetyl-CoA; 2-Oxoglutarate; L-Lysine; L-Aspartate; L-Homoserine; 2-Oxoadipate; L-Aspartate 4-semialdehyde; N6-(L-1,3-Dicarboxypropyl)-L-lysine; LL-2,6-Diaminoheptanedioate; meso-2,6-Diaminoheptanedioate; L-2-Aminoadipate; (R)-2-Hydroxybutane-1,2,4-tricarboxylate; 4-Phospho-L-aspartate; L-2-Amino-6-oxoheptanedioate; 2,3,4,5-Tetrahydrodipicolinate; (Z)-But-1-ene-1,2,4-tricarboxylate; L-2-Aminoadipate 6-semialdehyde; N6-Acetyl-LL-2,6-diaminoheptanedioate; N-Succinyl-LL-2,6-diaminoheptanedioate; N-Succinyl-2-L-amino-6-oxoheptanedioate; UDP-N-acetylmuramoyl-L-alanyl-gamma-D-glutamyl-meso-2,6-diaminopimelate; UDP-N-acetylmuramoyl-L-alanyl-D-glutamyl-6-carboxy-L-lysyl-D-alanyl-D-alanine; alpha-Aminoadipoyl-S-acyl enzyme; N-Acetyl-L-2-amino-6-oxopimelate; L-2-Aminoadipate adenylate; Homoisocitrate; L-Pyrrolysine; LysW-gamma-L-alpha-aminoadipate; LysW-gamma-L-alpha-aminoadipyl 6-phosphate; LysW-gamma-L-alpha-aminoadipate 6-semialdehyde; LysW-gamma-L-lysine; (2S,4S)-4-Hydroxy-2,3,4,5-tetrahydrodipicolinate; (2R,3R)-3-Methylornithine; (2R,3R)-3-Methylornithinyl-N6-lysine; (2R,3R)-3-Methylglutamyl-5-semialdehyde-N6-lysine

Modules complete in this genome:
- Lysine biosynthesis, DAP aminotransferase pathway, aspartate => lysine (M00527)

Related pathways:
- Glycolysis / Gluconeogenesis; Citrate cycle (TCA cycle); Alanine, aspartate and glutamate metabolism; Glycine, serine and threonine metabolism; Lysine degradation; Peptidoglycan biosynthesis; Pyruvate metabolism
